MapMan bin: RNA biosynthesis > transcriptional regulation > transcription factor (HSF)
Species: Setaria viridis
Database: MapMan bin assignment (PLAZA 5.0)
Identifier: 15.5.13
Parent bin: RNA biosynthesis > transcriptional regulation

Genes assigned to this bin (26):
- LOC117834166 (heat stress transcription factor A-3)
- LOC117835011 (heat stress transcription factor A-2a)
- LOC117835421 (acireductone dioxygenase 1)
- LOC117837502 (heat stress transcription factor B-4d)
- LOC117838082 (heat stress transcription factor A-1)
- LOC117839235 (heat stress transcription factor A-2d)
- LOC117839773 (heat stress transcription factor A-9)
- LOC117840480 (heat stress transcription factor A-2e)
- LOC117842003 (heat stress transcription factor B-1)
- LOC117842158 (heat stress transcription factor B-2c)
- LOC117842350 (heat stress transcription factor A-2b)
- LOC117842442 (heat stress transcription factor B-4c-like)
- LOC117842933 (heat stress transcription factor C-2a)
- LOC117845281 (heat stress transcription factor B-4b)
- LOC117848450 (heat stress transcription factor A-4d)
- LOC117853295 (heat stress transcription factor C-2b)
- LOC117853749 (heat stress transcription factor A-5)
- LOC117854070 (putative heat stress transcription factor A-6a)
- LOC117855550 (heat stress transcription factor A-6a)
- LOC117855640 (heat stress transcription factor C-1b)
- LOC117855741 (heat stress transcription factor C-1a)
- LOC117857871 (heat stress transcription factor A-4b)
- LOC117860021 (heat stress transcription factor B-2b)
- LOC117862614 (heat stress transcription factor B-2a)
- Sevir.1G026300
- Sevir.4G250200
